Fatty acids biosynthesis in Limosilactobacillus reuteri sub reuteri DSM 20016

Genome GCF_000016825.1 (Bacilli); 12 of 15 orthologous groups present.

- AccA, Acetyl-CoA carboxylase alpha subunit (COG0825; EC 6.4.1.2): LREU_RS05185 (WP_003667767.1, 258 aa)
- AccB, Biotin carboxyl carrier protein (COG0511): LREU_RS05205 (WP_003667760.1, 150 aa)
- AccD, Acetyl-CoA carboxylase beta subunit (COG0777; EC 6.4.1.2): LREU_RS05190 (WP_169471569.1, 282 aa)
- FabD, Malonyl CoA-acyl carrier protein transacylase (COG0331; EC 2.3.1.39): LREU_RS05220 (WP_003667755.1, 316 aa)
- FabH, 3-oxoacyl-[acyl-carrier-protein] synthase III (COG0332; EC 2.3.1.41;EC 2.3.1.180): LREU_RS05230 (WP_003667751.1, 324 aa)
- FabG, 3-oxoacyl-[acyl-carrier-protein] reductase (COG1028; EC 1.1.1.100): LREU_RS00835 (WP_003667121.1, 246 aa), LREU_RS05215 (WP_003667757.1, 244 aa), LREU_RS07605 (WP_011953536.1, 257 aa), LREU_RS08665 (WP_003669062.1, 251 aa)
- FabA, 3-hydroxymyristoyl/3-hydroxydecanoyl-[acyl carrier protein] dehydratase (COG0764; EC 4.2.1.59): LREU_RS05200 (WP_003667761.1, 144 aa), LREU_RS05240 (WP_003667749.1, 148 aa)
- FabI, Enoyl-[acyl-carrier-protein] reductase (COG0623; EC 1.3.1.9): LREU_RS05180 (WP_003667768.1, 254 aa)
- FabB, 3-oxoacyl-[acyl-carrier-protein] synthase (COG0304; EC 2.3.1.41): LREU_RS05210 (WP_003667758.1, 410 aa)
- PaaJ, Acetyl-CoA acetyltransferase (COG0183; EC 2.3.1.9): LREU_RS00270 (WP_003669568.1, 392 aa)
- FadB, 3-hydroxyacyl-CoA dehydrogenase (COG1250; EC 1.1.1.35): LREU_RS00525 (WP_003669661.1, 294 aa)
- AcpP, Acyl carrier protein (COG0236): LREU_RS01280 (WP_003667244.1, 79 aa), LREU_RS05225 (WP_003674025.1, 80 aa), LREU_RS06090 (WP_003663823.1, 84 aa)
Not found in this genome: AccC (COG0439), CaiD (COG1024), CaiA (COG1960)
